A KEGG organism pathway
Organism: Pteronotus mesoamericanus (Parnell's mustached bat) (Eukaryotes > Animals > Mammals > Chiroptera)
Projected from a reference pathway through KEGG orthologs, so not all of it need apply to this organism.

## Interactions and regulation (reference wiring, genes placed by orthology)
- Key: -> activation, -| inhibition, => induced expression, =| repressed expression, --- binding, -+- dissociation, ..> indirect effect, -/- lost interaction, ... state change.
- RAC1/129078413 [RAC1] -> the complex of WASF1/WASF2/WASF3 + ABI1 + NCKAP1/NCKAP1L + CYFIP1/CYFIP2 + BRK1/129065627 [C3ORF10]
- CYTH3 group (CYTH3, CYTH4, CYTH2, CYTH1) -> ARF6
- ARF6 -> ARF1/129070088 [ARF1_2]
- ARF1/129070088 [ARF1_2] -> the complex of WASF1/WASF2/WASF3 + ABI1 + NCKAP1/NCKAP1L + CYFIP1/CYFIP2 + BRK1/129065627 [C3ORF10]
- ARHGEF1 -> RHOA/129074464 [RHOA]/129085967 [RHOA]; CDC42
- CDC42 -> ACTB/ACTG1 (indirect effect)
- RHOA/129074464 [RHOA]/129085967 [RHOA] -> ACTB/ACTG1 (indirect effect)
- WASF1/WASF2/WASF3 -> ACTR2 group (ACTR2, ACTR3B, ACTR3, ARPC5L, ARPC5, ARPC4, ARPC3, ARPC1B, ARPC1A, ARPC2, 129087297 [ARPC3], 129087909 [ARPC2])
- ACTR2 group -> ACTB/ACTG1
- MYO1E group (MYO1E, MYO1B, MYO1G, MYO1D, MYO1C, MYO1A, MYO1F, MYO1H, MYO5A, MYO5C, MYO5B, MYO6, MYO10, MYH9, MYH10, MYH14, MYH11) --- ACTB/ACTG1
- RAC1/129078413 [RAC1] -> WASF2
- WASF2 -> ACTR2 group
- F2 -> LPAR1 group (LPAR1, LPAR2, LPAR4, LPAR5, F2R)
- LPAR1 group -> GNA12/GNA13
- GNA12/GNA13 -> ARHGEF1/ARHGEF11/ARHGEF12
- ARHGEF1/ARHGEF11/ARHGEF12 -> RHOA/129074464 [RHOA]/129085967 [RHOA]
- RHOA/129074464 [RHOA]/129085967 [RHOA] -> ROCK1/ROCK2
- 1-Acyl-sn-glycerol 3-phosphate -> LPAR1 group
- NHERF1 -> EZR
- EZR -> RHOA/129074464 [RHOA]/129085967 [RHOA] (indirect effect)
- TUBA8 group (TUBA8, TUBA1C, TUBAL3, 129073196 [TUBA], 129080325 [TUBA], 129080327 [TUBA], 129080851 [TUBA], 129084870 [TUBA], 129084873 [TUBA], 129086316 [TUBA], 129086325 [TUBA]) -| ARHGEF2
- ARHGEF2 -> RHOA/129074464 [RHOA]/129085967 [RHOA]
- CDC42 -> WASL
- WASL -> ACTR2 group
- TUBB4A group (TUBB4A, TUBB, TUBB3, TUBB1, TUBB4B, TUBB6, 129085542 [TUBB], 129085543 [TUBB]) -| ARHGEF2
- IL1B -> IL1R1
- IL1R1 -> the complex of MYD88 + TIRAP
- PTPN6/PTPN11 -| TRAF6
- TRAF6 -> the complex of TAB1/TAB2/TAB3 + MAP3K7
- the complex of TAB1/TAB2/TAB3 + MAP3K7 -> the complex of IKBKB + CHUK + IKBKG (phosphorylation)
- the complex of TAB1/TAB2/TAB3 + MAP3K7 -> MAPK3/MAPK1; MAPK9/MAPK8/MAPK10; MAPK14 group (MAPK14, MAPK13, MAPK12, MAPK11) (indirect effect)
- the complex of IKBKB + CHUK + IKBKG phosphorylates NFKBIA/NFKBIB
- NFKBIA/NFKBIB -+- the complex of RELA + NFKB1
- the complex of RELA + NFKB1 => TNF; IL1B; IL6; CXCL8
- MAPK9/MAPK8/MAPK10 -> FOS/JUN (phosphorylation)
- FOS/JUN => TNF; IL1B; IL6; CXCL8
- MAPK3/MAPK1 -> FOS/JUN (phosphorylation)
- MAPK14 group -> FOS/JUN (phosphorylation)
- NCK1/NCK2 -> WIPF1/WIPF3/WIPF2
- WIPF1/WIPF3/WIPF2 -> WASL
- Lipopolysaccharide -> TLR4
- TLR4 -> the complex of MYD88 + TIRAP
- TLR5 -> MYD88
- MYD88 -> IRAK1/IRAK4
- IRAK1/IRAK4 -> TRAF6
- RPS3 -> RELA
- TNF -> TNFRSF1A
- TNFRSF1A -> TRADD; the complex of FADD + TRADD
- TRADD -> TRAF2
- TRAF2 -> RIPK1
- RIPK1 -> the complex of TAB1/TAB2/TAB3 + MAP3K7
- the complex of FADD + TRADD -> CASP8
- CASP8 -> CASP3; CASP7
- GAPDH/129076040 [GAPDH]/129087985 [GAPDH] -> TRAF2
- TNFSF10 -> 129068452 [TNFRSF10A_B]/129074927 [TNFRSF10A_B]
- 129068452 [TNFRSF10A_B]/129074927 [TNFRSF10A_B] -> FADD
- FADD -> CASP8
- FASLG -> FAS
- FAS -> FADD
- TMBIM6 -| BAK1; BAX
- BAX -> 129062822 [CYC] group (129062822 [CYC], 129082218 [CYC], 129083450 [CYC], 129084433 [CYC]) (indirect effect)
- 129062822 [CYC] group -> CASP9
- CASP9 -> CASP3; CASP7
- BAK1 -> 129062822 [CYC] group (indirect effect)
- ABCF2 -| CASP9 (indirect effect)
- NAIP -> NLRP4
- NLRP4 -> PYCARD/129078116 [PYCARD]
- NLRP3 -> PYCARD/129078116 [PYCARD]
- Lipopolysaccharide -> 129086065 [CASP4]/129086111 [CASP4]

## Genes
- GAPDH (129071426): glyceraldehyde-3-phosphate dehydrogenase [K00134; EC 1.2.1.12]
- 129076040: glyceraldehyde-3-phosphate dehydrogenase-like [K00134; EC 1.2.1.12]
- 129087985: glyceraldehyde-3-phosphate dehydrogenase-like [K00134; EC 1.2.1.12]
- F2 (129081443): prothrombin [K01313; EC 3.4.21.5]
- BAX (129082924): apoptosis regulator BAX [K02159]
- CASP3 (129064891): caspase-3 isoform X1 [K02187; EC 3.4.22.56]
- FADD (129068522): FAS-associated death domain protein [K02373]
- NFKB1 (129085322): nuclear factor NF-kappa-B p105 subunit isoform X1 [K02580]
- NFKBIB (129076653): NF-kappa-B inhibitor beta isoform X1 [K02581]
- RIPK1 (129085546): receptor-interacting serine/threonine-protein kinase 1 [K02861; EC 2.7.11.1]
- RPS3 (129072757): 40S ribosomal protein S3 [K02985]
- TNF (129066972): tumor necrosis factor [K03156]
- TNFRSF1A (129071418): tumor necrosis factor receptor superfamily member 1A [K03158]
- TRADD (129075095): tumor necrosis factor receptor type 1-associated DEATH domain protein [K03171]
- TRAF2 (129079528): TNF receptor-associated factor 2 [K03173; EC 2.3.2.27]
- TRAF6 (129080456): TNF receptor-associated factor 6 [K03175; EC 2.3.2.27]
- F2R (129074626): proteinase-activated receptor 1 [K03914]
- LPAR4 (129065344): lysophosphatidic acid receptor 4 [K04275]
- LPAR1 (129079355): lysophosphatidic acid receptor 1 [K04289]
- LPAR2 (129074864): lysophosphatidic acid receptor 2 [K04291]
- GNA12 (129069895): guanine nucleotide-binding protein subunit alpha-12 [K04346]
- MAPK3 (129078069): mitogen-activated protein kinase 3 [K04371; EC 2.7.11.24]
- MAPK1 (129086248): mitogen-activated protein kinase 1 [K04371; EC 2.7.11.24]
- FOS (129065732): protein c-Fos [K04379]
- IL1R1 (129074255): interleukin-1 receptor type 1 isoform X1 [K04386]
- FASLG (129081899): tumor necrosis factor ligand superfamily member 6 [K04389]
- FAS (129069755): tumor necrosis factor receptor superfamily member 6 [K04390]
- RAC1 (129068140): ras-related C3 botulinum toxin substrate 1 isoform X1 [K04392]
- 129078413: ras-related C3 botulinum toxin substrate 1-like [K04392]
- CDC42 (129069153): cell division control protein 42 homolog isoform X1 [K04393]
- 129086065: caspase-1-like isoform X1 [K04394; EC 3.4.22.57, 3.4.22.64]
- 129086111: uncharacterized protein LOC129086111 [K04394; EC 3.4.22.57, 3.4.22.64]
- CASP7 (129077317): caspase-7 [K04397; EC 3.4.22.60]
- CASP8 (129080711): caspase-8 [K04398; EC 3.4.22.61]
- CASP9 (129075586): caspase-9 [K04399; EC 3.4.22.62]
- TAB1 (129077831): TGF-beta-activated kinase 1 and MAP3K7-binding protein 1 isoform X1 [K04403]
- TAB2 (129067833): TGF-beta-activated kinase 1 and MAP3K7-binding protein 2 [K04404]
- PAK1 (129072772): serine/threonine-protein kinase PAK 1 [K04409; EC 2.7.11.1]
- PAK2 (129071792): serine/threonine-protein kinase PAK 2 [K04410; EC 2.7.11.1]
- 129073649: p21-activated kinase 2 [K04410; EC 2.7.11.1]
- MAP3K7 (129067639): mitogen-activated protein kinase kinase kinase 7 isoform X1 [K04427; EC 2.7.11.25]
- MAPK9 (129065007): mitogen-activated protein kinase 9 isoform X1 [K04440; EC 2.7.11.24]
- MAPK8 (129069687): mitogen-activated protein kinase 8 isoform X1 [K04440; EC 2.7.11.24]
- MAPK10 (129085376): mitogen-activated protein kinase 10 isoform X1 [K04440; EC 2.7.11.24]
- MAPK14 (129067412): mitogen-activated protein kinase 14 isoform X1 [K04441; EC 2.7.11.24]
- MAPK13 (129067413): mitogen-activated protein kinase 13 [K04441; EC 2.7.11.24]
- MAPK12 (129068299): mitogen-activated protein kinase 12 [K04441; EC 2.7.11.24]
- MAPK11 (129068300): mitogen-activated protein kinase 11 [K04441; EC 2.7.11.24]
- JUN (129070771): transcription factor Jun [K04448]
- CHUK (129077110): inhibitor of nuclear factor kappa-B kinase subunit alpha isoform X1 [K04467; EC 2.7.11.10]
- 129074464: transforming protein RhoA-like isoform X1 [K04513]
- 129085967: LOW QUALITY PROTEIN: transforming protein RhoA-like [K04513]
- RHOA (129087688): transforming protein RhoA [K04513]
- ROCK1 (129078629): rho-associated protein kinase 1 isoform X1 [K04514; EC 2.7.11.39]
- IL1B (129072126): interleukin-1 beta [K04519]
- GNA13 (129070232): guanine nucleotide-binding protein subunit alpha-13 [K04639]
- TNFSF10 (129076417): tumor necrosis factor ligand superfamily member 10 [K04721]
- 129068452: tumor necrosis factor receptor superfamily member 10A/B [K04722]
- 129074927: tumor necrosis factor receptor superfamily member 10A/B [K04722]
- MYD88 (129088050): myeloid differentiation primary response protein MyD88 [K04729]
- IRAK1 (129074364): interleukin-1 receptor-associated kinase 1 isoform X1 [K04730; EC 2.7.11.1]
- IRAK4 (129084910): interleukin-1 receptor-associated kinase 4 [K04733; EC 2.7.11.1]
- NFKBIA (129082066): NF-kappa-B inhibitor alpha [K04734]
- RELA (129068571): transcription factor p65 [K04735]
- TIRAP (129075364): toll/interleukin-1 receptor domain-containing adapter protein [K05403]
- IL6 (129063428): interleukin-6 [K05405]
- IL18 (129085975): interleukin-18 isoform X1 [K05482]
- BAIAP2 (129086609): brain-specific angiogenesis inhibitor 1-associated protein 2 isoform X1 [K05627]
- ACTB (129069129): actin, cytoplasmic 1 [K05692]
- ACTG1 (129086550): actin, cytoplasmic 2 [K05692]
- PTPN6 (129085050): tyrosine-protein phosphatase non-receptor type 6 isoform X1 [K05697; EC 3.1.3.48]
- TJP1 (129061238): tight junction protein ZO-1 isoform X1 [K05701]
- FYN (129067708): tyrosine-protein kinase Fyn isoform X1 [K05703; EC 2.7.10.2]
- SRC (129070719): proto-oncogene tyrosine-protein kinase Src isoform X1 [K05704; EC 2.7.10.2]
- ITGB1 (129077762): integrin beta-1 isoform X1 [K05719]
- PAK3 (129076178): serine/threonine-protein kinase PAK 3 isoform X1 [K05733; EC 2.7.11.1]
- WASF2 (129069219): actin-binding protein WASF2 [K05748]
- CYFIP1 (129061248): cytoplasmic FMR1-interacting protein 1 isoform X1 [K05749]
- CYFIP2 (129066514): cytoplasmic FMR1-interacting protein 2 isoform X1 [K05749]
- NCKAP1 (129061721): nck-associated protein 1 isoform X1 [K05750]
- NCKAP1L (129084798): nck-associated protein 1-like [K05750]
- 129065627: chromosome 3 open reading frame 10 [K05752]
- BRK1 (129088021): protein BRICK1 [K05752]
- WASF1 (129067169): actin-binding protein WASF1 isoform X1 [K05753]
- ARPC5L (129079273): actin-related protein 2/3 complex subunit 5-like protein [K05754]
- ARPC5 (129081983): actin-related protein 2/3 complex subunit 5 [K05754]
- ARPC4 (129088444): actin-related protein 2/3 complex subunit 4 [K05755]
- ARPC3 (129087293): actin-related protein 2/3 complex subunit 3 [K05756]
- 129087297: actin related protein 2/3 complex, subunit 3 [K05756]
- ARPC1B (129083853): actin-related protein 2/3 complex subunit 1B [K05757]
- ARPC1A (129083854): actin-related protein 2/3 complex subunit 1A [K05757]
- ARPC2 (129080356): actin-related protein 2/3 complex subunit 2 [K05758]
- 129087909: actin related protein 2/3 complex, subunit 2 [K05758]
- WASF3 (129073502): actin-binding protein WASF3 isoform X1 [K06083]
- CLDN12 (129063449): claudin-12 [K06087]
- CLDN23 (129064690): claudin-23 [K06087]
- 129064706: putative claudin-24 [K06087]
- CLDN22 (129064707): claudin-22 [K06087]
- CLDN20 (129067867): claudin-20 [K06087]
- CLDN19 (129069086): claudin-19 [K06087]
- CLDN7 (129072323): claudin-7 [K06087]
- CLDN17 (129072395): claudin-17 [K06087]
- CLDN8 (129072410): claudin-8 [K06087]
- CLDN14 (129072591): claudin-14 [K06087]
- CLDN2 (129073238): claudin-2 [K06087]
- CLDN11 (129073330): claudin-11 [K06087]
- CLDN34 (129076959): claudin-34 [K06087]
- CLDN1 (129079879): claudin-1 [K06087]
- CLDN16 (129079981): LOW QUALITY PROTEIN: claudin-16 [K06087]
- CLDN10 (129080936): claudin-10 isoform X1 [K06087]
- CLDN9 (129083376): claudin-9 [K06087]
- CLDN6 (129083377): claudin-6 [K06087]
- CLDN3 (129083419): claudin-3 [K06087]
- CLDN15 (129083444): claudin-15 [K06087]
- CLDN4 (129083773): claudin-4 [K06087]
- CLDN25 (129086139): LOW QUALITY PROTEIN: putative claudin-25 [K06087]
- CLDN5 (129086225): claudin-5 [K06087]
- CLDN18 (129087838): claudin-18 isoform X1 [K06087]
- OCLN (129074601): occludin [K06088]
- CTTN (129068519): src substrate cortactin [K06106]
- HCLS1 (129071845): hematopoietic lineage cell-specific protein [K06106]
- ABCF2 (129086757): ATP-binding cassette sub-family F member 2 [K06185]
- ABL1 (129079203): tyrosine-protein kinase ABL1 isoform X1 [K06619; EC 2.7.10.2]
- 129064951: immunoglobulin heavy chain [K06856]
- IKBKB (129064790): inhibitor of nuclear factor kappa-B kinase subunit beta isoform X1 [K07209; EC 2.7.11.10]
- IKBKG (129074378): NF-kappa-B essential modulator [K07210]
- PTPN11 (129087362): tyrosine-protein phosphatase non-receptor type 11 isoform X1 [K07293; EC 3.1.3.48]
- NCK1 (129088351): cytoplasmic protein NCK1 isoform X1 [K07365]
- 129073196: LOW QUALITY PROTEIN: tubulin alpha chain-like [K07374]
- 129080325: tubulin alpha-1D chain [K07374]
- 129080327: LOW QUALITY PROTEIN: tubulin alpha-4A chain-like [K07374]
- 129080851: tubulin alpha-1A chain-like [K07374]
- TUBA8 (129080992): tubulin alpha-8 chain [K07374]
- TUBA1C (129084868): tubulin alpha-1C chain [K07374]
- 129084870: tubulin alpha-1A chain [K07374]
- 129084873: tubulin alpha-1B chain [K07374]
- TUBAL3 (129084896): tubulin alpha chain-like 3 [K07374]
- 129086316: LOW QUALITY PROTEIN: tubulin alpha-3 chain-like [K07374]
- 129086325: tubulin alpha-3 chain [K07374]
- TUBB4A (129061558): tubulin beta-4A chain [K07375]
- TUBB (129067295): tubulin beta chain [K07375]
- TUBB3 (129068170): tubulin beta-3 chain [K07375]
- TUBB1 (129070405): tubulin beta-1 chain [K07375]
- TUBB4B (129079143): tubulin beta-4B chain [K07375]
- TUBB6 (129081661): tubulin beta-6 chain isoform X1 [K07375]
- 129085542: LOW QUALITY PROTEIN: tubulin beta-2B chain-like [K07375]
- 129085543: LOW QUALITY PROTEIN: tubulin beta-2A chain-like [K07375]
- ARHGEF12 (129085990): rho guanine nucleotide exchange factor 12 isoform X1 [K07532]
- RAB1A (129081340): ras-related protein Rab-1A [K07874]
- 129070088: ADP-ribosylation factor 1-like [K07937]
- ARF1 (129079071): ADP-ribosylation factor 1 [K07937]
- ARF6 (129064138): ADP-ribosylation factor 6 [K07941]
- EZR (129067883): ezrin [K08007]
- LPAR5 (129071287): lysophosphatidic acid receptor 5 [K08390]
- 129062822: cytochrome c [K08738]
- 129082218: cytochrome c [K08738]
- 129083450: cytochrome c [K08738]
- 129084433: cytochrome c [K08738]
- CXCL8 (129083830): interleukin-8 [K10030]
- TLR4 (129079317): toll-like receptor 4 [K10160]
- TLR5 (129072880): toll-like receptor 5 [K10168]
- MYH9 (129071335): myosin-9 isoform X1 [K10352]
- MYH10 (129072270): myosin-10 isoform X1 [K10352]
- MYH14 (129082952): myosin-14 [K10352]
- MYH11 (129083711): myosin-11 isoform X1 [K10352]
- MYO1E (129064206): unconventional myosin-Ie [K10356]
- MYO1B (129065465): unconventional myosin-Ib isoform X1 [K10356]
- MYO1G (129068860): unconventional myosin-Ig [K10356]
- MYO1D (129070260): unconventional myosin-Id [K10356]
- MYO1C (129070346): unconventional myosin-Ic isoform X1 [K10356]
- MYO1A (129076023): unconventional myosin-Ia [K10356]
- MYO1F (129078551): unconventional myosin-If [K10356]
- MYO1H (129087204): unconventional myosin-Ih [K10356]
- MYO5A (129064240): myosin V [K10357]
- MYO5C (129064241): myosin V [K10357]
- MYO5B (129078715): myosin V [K10357]
- MYO6 (129067587): unconventional myosin-VI isoform X1 [K10358]
- NUCLEOLIN (129069101): nucleolin [K11294]
- 129081010: LOW QUALITY PROTEIN: nucleolin-like [K11294]
- ARHGEF1 (129075423): rho guanine nucleotide exchange factor 1 isoform X1 [K12330]
- ARHGEF11 (129062262): rho guanine nucleotide exchange factor 11 isoform X1 [K12331]
- MYO10 (129074520): myosin X [K12559]
- ARHGEF2 (129062452): rho guanine nucleotide exchange factor 2 isoform X1 [K12791]
- TAB3 (129065281): TGF-beta-activated kinase 1 and MAP3K7-binding protein 3 [K12793]
- PYCARD (129078013): apoptosis-associated speck-like protein containing a CARD [K12799]
- 129078116: apoptosis-associated speck-like protein containing a CARD isoform X1 [K12799]
- NLRP3 (129079090): NACHT, LRR and PYD domains-containing protein 3 [K12800]
- NAIP (129074430): baculoviral IAP repeat-containing protein 1 [K12807]
- NHERF1 (129086502): Na(+)/H(+) exchange regulatory cofactor NHE-RF1 [K13365]
- SEC24D (129062613): protein transport protein Sec24D [K14007]
- SEC24A (129066678): protein transport protein Sec24A isoform X1 [K14007]
- SEC24C (129069866): protein transport protein Sec24C isoform X1 [K14007]
- SEC24B (129085292): protein transport protein Sec24B isoform X1 [K14007]
- BAK1 (129066993): bcl-2 homologous antagonist/killer [K14021]
- ACTR2 (129081338): actin-related protein 2 isoform X1 [K17260]
- ROCK2 (129067577): rho-associated protein kinase 2 isoform X1 [K17388; EC 2.7.11.39]
- CYTH3 (129067757): cytohesin [K18441]
- CYTH4 (129071249): cytohesin [K18441]
- CYTH2 (129082901): cytohesin [K18441]
- CYTH1 (129086666): cytohesin [K18441]
- ACTR3B (129071481): actin-related protein 3B isoform X1 [K18584]
- ACTR3 (129071721): actin-related protein 3 [K18584]
- WIPF1 (129061723): WAS/WASL-interacting protein [K19475]
- WIPF3 (129062834): WAS/WASL-interacting protein [K19475]
- WIPF2 (129087047): WAS/WASL-interacting protein [K19475]
- NCK2 (129080410): cytoplasmic protein NCK2 [K19862]
- BAIAP2L1 (129066582): BAI1-associated protein 2-like protein 1 [K20127]
- TMED10 (129065884): p24 family protein delta-1 [K20352]
- TMBIM6 (129084861): Bax inhibitor 1 [K21889]
- NLRP4 (129082445): NACHT, LRR and PYD domains-containing protein 4 [K22265]
- WASL (129063293): actin nucleation-promoting factor WASL isoform X1 [K23612]
- ABI1 (129085939): abl interactor 1 [K23649]

This pathway is Pathogenic Escherichia coli infection - Pteronotus mesoamericanus (Parnell's mustached bat).
KEGG pathway ppam05130
Class: Human Diseases > Infectious disease: bacterial
